Organism: Hyphomonas neptunium ATCC 15444, genome GCF_000013025.1 (Alphaproteobacteria); 9 of 9 orthologous groups of one pathway present.

- LpxA, Acyl-[acyl carrier protein]--UDP-N-acetylglucosamine O-acyltransferase (COG1043; EC 2.3.1.129): HNE_RS08785 (WP_011646783.1, 264 aa)
  a (3R)-hydroxyacyl-[ACP] + UDP-N-acetyl-alpha-D-glucosamine = a UDP-3-O-[(3R)-3-hydroxyacyl]-N-acetyl-alpha-D-glucosamine + holo-[ACP]
- LpxC, UDP-3-O-acyl-N-acetylglucosamine deacetylase (COG0774; EC 3.5.1.108): HNE_RS01950 (WP_035590890.1, 300 aa)
  a UDP-3-O-[(3R)-3-hydroxyacyl]-N-acetyl-alpha-D-glucosamine + H2O = a UDP-3-O-[(3R)-3-hydroxyacyl]-alpha-D-glucosamine + acetate
- LpxD, UDP-3-O-[3-hydroxymyristoyl] glucosamine N-acyltransferase (COG1044; EC 2.3.1.191): HNE_RS08780 (WP_011646782.1, 338 aa)
  a UDP-3-O-[(3R)-3-hydroxyacyl]-alpha-D-glucosamine + a (3R)-hydroxyacyl-[ACP] = a UDP-2-N,3-O-bis[(3R)-3-hydroxyacyl]-alpha-D-glucosamine + holo-[ACP] + H(+)
- LpxB, Lipid A disaccharide synthetase (COG0763; EC 2.4.1.182): HNE_RS08795 (WP_011646785.1, 390 aa)
  a lipid X + a UDP-2-N,3-O-bis[(3R)-3-hydroxyacyl]-alpha-D-glucosamine = a lipid A disaccharide + UDP + H(+)
- LpxK, Tetraacyldisaccharide-1-P 4'-kinase (Lipid A 4'-kinase) (COG1663; EC 2.7.1.130): HNE_RS03490 (WP_011645729.1, 332 aa)
  a lipid A disaccharide + ATP = a lipid IVA + ADP + H(+)
- KdsA, 3-deoxy-D-manno-octulosonic acid (KDO) 8-phosphate synthase (COG2877; EC 2.5.1.55): HNE_RS04020 (WP_011645833.1, 283 aa)
  D-arabinose 5-phosphate + phosphoenolpyruvate + H2O = 3-deoxy-alpha-D-manno-2-octulosonate-8-phosphate + phosphate
- KdsB, CMP-2-keto-3-deoxyoctulosonic acid synthetase (COG1212; EC 2.7.7.38): HNE_RS14375 (WP_011647883.1, 270 aa)
  3-deoxy-alpha-D-manno-oct-2-ulosonate + CTP = CMP-3-deoxy-beta-D-manno-octulosonate + diphosphate
- KdtA, 3-deoxy-D-manno-octulosonic-acid transferase (COG1519; EC 2.4.99.12;EC 2.4.99.13): HNE_RS03495 (WP_011645730.1, 429 aa)
  a lipid IVA + CMP-3-deoxy-beta-D-manno-octulosonate = an alpha-Kdo-(2->6)-lipid IVA + CMP + H(+); an alpha-Kdo-(2->6)-lipid IVA + CMP-3-deoxy-beta-D-manno-octulosonate = an alpha-Kdo-(2->4)-alpha-Kdo-(2->6)-lipid IVA + CMP + H(+)
- LpxP, Palmitoleoyl-ACP: Kdo2-lipid-IV acyltransferase (COG1560; EC 2.3.1.242): HNE_RS03485 (WP_011645728.1, 325 aa)
  (9Z)-hexadecenoyl-[ACP] + alpha-Kdo-(2->4)-alpha-Kdo-(2->6)-lipid IVA (E. coli) = (9Z)-hexadecenoyl-(Kdo)2-lipid IVA (E. coli) + holo-[ACP]

Pathway or system: Lipid A biosynthesis.
